One subsystem of EMBL GEMs Micromonospora lupini str Lupac 08, a genome-scale metabolic model of Micromonospora lupini str Lupac 08: 11 reactions and 1 gene.
The model file names no subsystems; reactions are grouped by the subsystem or pathway that their identifiers have in BiGG, VMH, KEGG or MetaCyc, so a group may be only a fragment of its pathway.

reaction | equation | compartment | EC | gene rule | PMID
3,4DHBZt2 | 3,4-Dihydroxybenzoate [extracellular space] <=> 3,4-Dihydroxybenzoate [periplasm] | several | - | - | -
Arsenate transporter (extracellular to periplasm) | Arsenate [extracellular space] <=> Arsenate [periplasm] | several | - | - | -
Butanol transport via diffusion (extracellular to periplasm) | Butanol [extracellular space] <=> Butanol [periplasm] | several | - | - | -
Benzoate transport via diffusion (extracellular to periplasm) | Benzoate [extracellular space] <=> Benzoate [periplasm] | several | - | - | -
Deoxycytidine transport via diffusion (extracellular to periplasm) | Deoxycytidine [extracellular space] <=> Deoxycytidine [periplasm] | several | - | - | -
4-hydroxyphenylacetate transport via diffusion (extracellular to periplasm) | 4-Hydroxyphenylacetate [extracellular space] <=> 4-Hydroxyphenylacetate [periplasm] | several | - | WP_007457702.1 | -
Inosine transport via diffusion (extracellular to periplasm) | Inosine [extracellular space] <=> Inosine [periplasm] | several | - | - | -
Maltohexaose transport via diffusion (extracellular to periplasm) irreversible | Maltohexaose [extracellular space] => Maltohexaose [periplasm] | several | - | - | -
Protoheme transport irreversible out via diffusion (periplasm to extracellular) | Protoheme [periplasm] => Protoheme [extracellular space] | several | - | - | -
Toluene  outer membrane porin transport | Toluene [extracellular space] <=> Toluene [periplasm] | several | - | - | -
Uridine transport via diffusion (extracellular to periplasm) | Uridine [extracellular space] <=> Uridine [periplasm] | several | - | - | -

Subsystem: Transport, Outer Membrane